Vesicle trafficking > endocytic trafficking > endocytic recycling > regulatory protein (EHD)
Setaria viridis, MapMan bin assignment (PLAZA 5.0)

Identifier: 22.4.4.1
Parent bin: Vesicle trafficking > endocytic trafficking > endocytic recycling

Genes assigned to this bin (5):
LOC117853304 LOC117846304 Sevir.3G318600 LOC117848540 LOC117847754
